Organism: Drosophila melanogaster

Receptors in cell-cell communication lists:
- wit: listed by FlyPhoneDB2; other; moderate rank; prediction

Ligand: Fs